Taurine and hypotaurine metabolism - Aster yellows witches'-broom phytoplasma AYWB
KEGG pathway ayw00430
Organism: Aster yellows witches'-broom phytoplasma AYWB (Prokaryotes > Bacteria > Mycoplasmatota > Phytoplasma)
Genes are placed on KEGG's reference pathway by orthology. The organism may not use every step.
Class: Metabolism > Metabolism of other amino acids

## Phosphate acetyltransferase-acetate kinase pathway, acetyl-CoA => acetate (module M00579, complete in this genome)
Step 1: Acetyl-CoA <=> Acetyl phosphate. Acetyl-CoA + Orthophosphate <=> CoA + Acetyl phosphate (R00230, EC 2.3.1.8). Catalysed by putative phosphotransacetylase: pduL (AYWB_646).
Step 2: Acetyl phosphate <=> Acetate. ATP + Acetate <=> ADP + Acetyl phosphate (R00315, EC 2.7.2.1). Catalysed by acetate kinase: ackA (AYWB_560).

## Modules complete in this genome
* Phosphate acetyltransferase-acetate kinase pathway, acetyl-CoA => acetate (M00579)
